Organism: Candidatus Evansia muelleri, genome GCA_000953435.1 (Gammaproteobacteria); 1 of 8 orthologous groups of one pathway present.

- CysI, Sulfite reductase beta subunit (hemoprotein) (COG0155; EC 1.8.1.2): CEM_066 (CDZ16338.1, 440 aa)
Not found in this genome: CysN (COG2895), MET3 (COG2046), CysC (COG0529), CysH (COG0175), CysJ (COG0369), CysE (COG1045), CysK (COG0031)

Pathway or system: Cysteine biosynthesis.
